Propanoate degradation in Labilibaculum antarcticum

Class: Organic acid metabolism. Proteins placed by automatic annotation (unreviewed entries).

Member: aconitate hydratase (EC 4.2.1.3); 2-methylisocitrate dehydratase (EC 4.2.1.99). Genes: ALGA_2572 (A0A1Y1CKR0)
  citrate = D-threo-isocitrate [RHEA:10336]
  (2S,3R)-3-hydroxybutane-1,2,3-tricarboxylate = 2-methyl-cis-aconitate + H2O [RHEA:17941]
